PRPP biosynthesis I

Organism: Triticum aestivum
Source: Plant Reactome R-TAE-1119278

Inferred computationally, by protein orthology, from the curated rice pathway; names of forms and residue numbers follow that pathway's proteins.

Part of: Nucleotide metabolism

Steps:

Reaction 1: ribose-phosphate diphosphokinase
Inputs: ATP + R5P
Outputs: AMP + PRPP
Takes place in: cytosol
Enzyme or catalyst: ribose phosphate diphosphokinase, ribose phosphate diphosphokinase activity (EC 2.7.6.1)
Where:
  R5P = D-ribofuranose 5-phosphate(2-)
  PRPP = 5-O-phosphonato-alpha-D-ribofuranosyl diphosphate(5-)
  ribose phosphate diphosphokinase = any of Homologues of phosphoribosyl transferase (LOC_OS01G52530.1), Homologues of phosphoribosyl transferase (LOC_OS06G41360.1), Homologues of phosphoribosyl transferase (LOC_OS02G03540.1), Homologues of phosphoribosyl transferase (LOC_OS02G48390.1)
  Homologues of phosphoribosyl transferase (LOC_OS01G52530.1) = any of LOC123070730, LOC123062026
  Homologues of phosphoribosyl transferase (LOC_OS06G41360.1) = any of LOC123148462, LOC123166304, LOC123159009
  Homologues of phosphoribosyl transferase (LOC_OS02G03540.1) = any of LOC123132013, LOC123143548, LOC123136001
  Homologues of phosphoribosyl transferase (LOC_OS02G48390.1) = any of TraesCS6A02G279400, LOC123145281, LOC123137999

Members (11): LOC123062026, LOC123070730, LOC123132013, LOC123136001, LOC123137999, LOC123143548, LOC123145281, LOC123148462, LOC123159009, LOC123166304, TraesCS6A02G279400